# Mismatch repair - Candidatus Borrelia mahuryensis
KEGG pathway borr03430
Organism: Candidatus Borrelia mahuryensis (Prokaryotes > Bacteria > Spirochaetota > Borrelia)
Derived from the reference map by orthology, which does not show that the pathway is active here.
Only part of this genome's gene assignments is listed here.
Class: Genetic Information Processing > Replication and repair

Genes:
ligA (F0310_02725): DNA ligase (NAD+) [K01972; EC 6.5.1.2]
dnaE (F0310_02865): DNA polymerase III subunit alpha [K02337; EC 2.7.7.7]
ssb (F0310_00545): single-strand DNA-binding protein [K03111]
mutS (F0310_03980): DNA mismatch repair protein MutS [K03555]
mutL (F0310_01015): DNA mismatch repair protein MutL [K03572]
F0310_01680: AAA family ATPase [K03657; EC 5.6.2.4]
F0310_00465: endonuclease MutS2 [K07456]
recJ (F0310_01245): single-stranded-DNA-specific exonuclease [K07462; EC 3.1.-.-]
